Pantothenate/CoA biosynthesis in Undibacterium parvum DSM 23061

Genome GCF_003955735.1 (Betaproteobacteria); 6 of 13 orthologous groups present.

- PanB, Ketopantoate hydroxymethyltransferase (COG0413; EC 2.1.2.11): EJN92_RS15060 (WP_126128575.1, 270 aa)
- PanD, Aspartate 1-decarboxylase (COG0853; EC 4.1.1.11): EJN92_RS12945 (WP_126128210.1, 120 aa)
- PanC, Pantothenate synthetase (pantoate--beta-alanine ligase, AMP-forming) (COG0414; EC 6.3.2.1): EJN92_RS20830 (WP_126129589.1, 283 aa)
- CoaBC, Phosphopantothenoylcysteine synthetase (COG0452; EC 4.1.1.36;EC 6.3.2.5): EJN92_RS21185 (WP_126130054.1, 400 aa)
- CoaD, Phosphopantetheine adenylyltransferase (COG0669; EC 2.7.7.3): EJN92_RS12005 (WP_126128040.1, 163 aa)
- CoaE, Dephospho-CoA kinase (COG0237; EC 2.7.1.24): EJN92_RS13615 (WP_126128331.1, 202 aa)
Not found in this genome: PanE (COG1893), GadA (COG0076), aPPS (COG1701), CoaA (COG1072), PanK (COG5146), PoK (COG1829), CAB4 (COG1019)
